Lipopolysaccharide biosynthesis - Octadecabacter antarcticus
KEGG pathway oat00540
Organism: Octadecabacter antarcticus (Prokaryotes > Bacteria > Alphaproteobacteria > Octadecabacter)
Projected from a reference pathway through KEGG orthologs, so not all of it need apply to this organism.
Class: Metabolism > Glycan biosynthesis and metabolism

KDO2-lipid A biosynthesis, Raetz pathway, LpxL-LpxM type (module M00060, partly present)
1) UDP-N-acetyl-alpha-D-glucosamine => UDP-3-O-(3-hydroxytetradecanoyl)-N-acetylglucosamine. (3R)-3-Hydroxytetradecanoyl-[acyl-carrier protein] + UDP-N-acetyl-alpha-D-glucosamine <=> Acyl-carrier protein + UDP-3-O-(3-hydroxytetradecanoyl)-N-acetylglucosamine (R04567, EC 2.3.1.129). Catalysed by UDP-N-acetylglucosamine acyltransferase: lpxA (OAN307_c23770).
2) UDP-3-O-(3-hydroxytetradecanoyl)-N-acetylglucosamine => UDP-3-O-(3-hydroxytetradecanoyl)-D-glucosamine. UDP-3-O-(3-hydroxytetradecanoyl)-N-acetylglucosamine + H2O <=> UDP-3-O-(3-hydroxytetradecanoyl)-D-glucosamine + Acetate (R04587, EC 3.5.1.108). Catalysed by UDP-3-O-[3-hydroxymyristoyl] N-acetylglucosamine deacetylase: lpxC (OAN307_c12080).
3) UDP-3-O-(3-hydroxytetradecanoyl)-D-glucosamine => UDP-2,3-bis(3-hydroxytetradecanoyl)glucosamine. UDP-3-O-(3-hydroxytetradecanoyl)-D-glucosamine + (3R)-3-Hydroxytetradecanoyl-[acyl-carrier protein] <=> UDP-2,3-bis(3-hydroxytetradecanoyl)glucosamine + Acyl-carrier protein (R04550, EC 2.3.1.191). Catalysed by UDP-3-O-[3-hydroxymyristoyl] glucosamine N-acyltransferase: lpxD (OAN307_c23500).
4) UDP-2,3-bis(3-hydroxytetradecanoyl)glucosamine => Lipid X. UDP-2,3-bis(3-hydroxytetradecanoyl)glucosamine + H2O <=> UMP + Lipid X (R04549, EC 3.6.1.54). Catalysed by UDP-2,3-diacylglucosamine hydrolase: OAN307_c23780.
5) UDP-2,3-bis(3-hydroxytetradecanoyl)glucosamine + Lipid X => Lipid A disaccharide. UDP-2,3-bis(3-hydroxytetradecanoyl)glucosamine + Lipid X <=> UDP + Lipid A disaccharide (R04606, EC 2.4.1.182). Catalysed by lipid-A-disaccharide synthase: lpxB (OAN307_c23790).
6) Lipid A disaccharide => 2,3,2'3'-Tetrakis(3-hydroxytetradecanoyl)-D-glucosaminyl-1,6-beta-D-glucosamine 1,4'-bisphosphate. ATP + Lipid A disaccharide <=> ADP + 2,3,2'3'-Tetrakis(3-hydroxytetradecanoyl)-D-glucosaminyl-1,6-beta-D-glucosamine 1,4'-bisphosphate (R04657, EC 2.7.1.130). Catalysed by tetraacyldisaccharide 4'-kinase: lpxK (OAN307_c47180).
7) 2,3,2'3'-Tetrakis(3-hydroxytetradecanoyl)-D-glucosaminyl-1,6-beta-D-glucosamine 1,4'-bisphosphate => 3-Deoxy-D-manno-octulosonyl-lipid IV(A). 2,3,2'3'-Tetrakis(3-hydroxytetradecanoyl)-D-glucosaminyl-1,6-beta-D-glucosamine 1,4'-bisphosphate + CMP-3-deoxy-D-manno-octulosonate <=> 3-Deoxy-D-manno-octulosonyl-lipid IV(A) + CMP (R04658, EC 2.4.99.12). Catalysed by 3-deoxy-D-manno-octulosonic-acid transferase: OAN307_c47190, OAN307_c38220.
8) 3-Deoxy-D-manno-octulosonyl-lipid IV(A) => KDO2-lipid IVA. 3-Deoxy-D-manno-octulosonyl-lipid IV(A) + CMP-3-deoxy-D-manno-octulosonate <=> KDO2-lipid IVA + CMP (R05074, EC 2.4.99.13). Catalysed by 3-deoxy-D-manno-octulosonic-acid transferase: OAN307_c47190, OAN307_c38220.
9) KDO2-lipid IVA => Lauroyl-KDO2-lipid IV(A). Dodecanoyl-[acyl-carrier protein] + KDO2-lipid IVA <=> Lauroyl-KDO2-lipid IV(A) + Acyl-carrier protein (R05146, EC 2.3.1.241). Catalysed by Kdo2-lipid IVA lauroyltransferase/acyltransferase: OAN307_c13700, OAN307_c38230.
10) Lauroyl-KDO2-lipid IV(A) => KDO2-lipid A. Reaction R05075. No gene is listed for this step.

Further reactions
  D-Arabinose 5-phosphate => 3-Deoxy-D-manno-octulosonate 8-phosphate. 3-Deoxy-D-manno-octulosonate 8-phosphate + Orthophosphate <=> Phosphoenolpyruvate + D-Arabinose 5-phosphate + H2O (R03254, EC 2.5.1.55). Catalysed by 2-dehydro-3-deoxyphosphooctonate aldolase (KDO 8-P synthase): kdsA (OAN307_c08080).
  3-Deoxy-D-manno-octulosonate => CMP-3-deoxy-D-manno-octulosonate. CTP + 3-Deoxy-D-manno-octulosonate <=> Diphosphate + CMP-3-deoxy-D-manno-octulosonate (R03351, EC 2.7.7.38). Catalysed by 3-deoxy-manno-octulosonate cytidylyltransferase (CMP-KDO synthetase): kdsB (OAN307_c46520).
  Octadecanoyl-[acyl-carrier protein] + H. pylori KDO2-lipid IVA <=> Stearoyl-KDO2-lipid IVA + Acyl-carrier protein (R12193, EC 2.3.1.-). Catalysed by Kdo2-lipid IVA lauroyltransferase/acyltransferase: OAN307_c13700, OAN307_c38230.
  D-Arabinose 5-phosphate <=> D-Ribulose 5-phosphate (R01530, EC 5.3.1.13). Catalysed by arabinose-5-phosphate isomerase: kdsD (OAN307_c46410).
  3-Deoxy-D-manno-octulosonyl-lipid IV(A) + CMP-3-deoxy-D-manno-octulosonate <=> Di[3-deoxy-D-manno-octulosonyl]-lipid IV(A) + CMP (R06285, EC 2.4.99.13). Catalysed by 3-deoxy-D-manno-octulosonic-acid transferase: OAN307_c47190, OAN307_c38220.
